Organism: Gluconobacter morbifer G707. Proteins placed by automatic annotation (unreviewed entries).

Sub-pathway: UDP from UMP (UMPK route)
Step 1 of 1: UMP kinase (EC 2.7.4.22). Genes: pyrH (GMO_05220, G6XGA7)
  UMP + ATP = UDP + ADP [RHEA:24400]

Sub-pathway: CTP from UDP
Step 2 of 2: CTP synthase (glutamine hydrolyzing) (EC 6.3.4.2). Genes: pyrG (GMO_10800, G6XHT6)
  UTP + L-glutamine + ATP + H2O = CTP + L-glutamate + ADP + phosphate + 2 H(+) [RHEA:26426]
  L-glutamine + H2O = L-glutamate + NH4(+) [RHEA:15889]
  UTP + NH4(+) + ATP = CTP + ADP + phosphate + 2 H(+) [RHEA:16597]

Pathway: CTP biosynthesis via de novo pathway (pyrimidine metabolism) in Gluconobacter morbifer G707.
